MapMan bin: Protein biosynthesis > translation elongation > eEF5 poly-P/G elongation factor activity > regulatory eEF5 hypusination > deoxyhypusine hydroxylase
Species: Oryza sativa ssp. japonica
Database: MapMan bin assignment (PLAZA 5.0)
Identifier: 17.5.3.2.2
Parent bin: Protein biosynthesis > translation elongation > eEF5 poly-P/G elongation factor activity > regulatory eEF5 hypusination

Genes assigned to this bin (2):
- LOC4352843 (deoxyhypusine hydroxylase-B-like)
- LOC4351581 (deoxyhypusine hydroxylase-A-like)
